A KEGG organism pathway
Organism: Nitrosococcus oceani (Prokaryotes > Bacteria > other Gammaproteobacteria > Nitrosococcus)
Derived from the reference map by orthology, which does not show that the pathway is active here.

[Reactions]
* Propenoyl-CoA <=> 3-Hydroxypropionyl-CoA. 3-Hydroxypropionyl-CoA <=> Propenoyl-CoA + H2O (R03045, EC 4.2.1.17). Catalysed by 3-hydroxyacyl-CoA dehydrogenase / enoyl-CoA hydratase / 3-hydroxybutyryl-CoA epimerase: Noc_0826, Noc_1733.
* beta-Alanine => Pantothenate. ATP + (R)-Pantoate + beta-Alanine <=> AMP + Diphosphate + Pantothenate (R02473, EC 6.3.2.1). Catalysed by pantoate--beta-alanine ligase: Noc_0886.
* L-Aspartate => beta-Alanine. L-Aspartate <=> beta-Alanine + CO2 (R00489, EC 4.1.1.11). Catalysed by aspartate 1-decarboxylase: Noc_0887.
* 3-Ureidopropionate <=> beta-Alanine. 3-Ureidopropionate + H2O <=> beta-Alanine + CO2 + Ammonia (R00905, EC 3.5.1.6). Catalysed by beta-ureidopropionase / N-carbamoyl-L-amino-acid hydrolase: Noc_0781.
* 3-Aminopropanal => beta-Alanine. 3-Aminopropanal + NAD+ + H2O <=> beta-Alanine + NADH + H+ (R00904, EC 1.2.1.3). Catalysed by aldehyde dehydrogenase (NAD+): Noc_2605.
* 4-Aminobutyraldehyde => 4-Aminobutanoate. 4-Aminobutyraldehyde + NAD+ + H2O <=> 4-Aminobutanoate + NADH + H+ (R02549, EC 1.2.1.3). Catalysed by aldehyde dehydrogenase (NAD+): Noc_2605.

[Compounds on the reference map, across all species]
Acetyl-CoA; L-Aspartate; Malonyl-CoA; beta-Alanine; Propanoyl-CoA; Uracil; L-Histidine; 3-Oxopropanoate; Spermidine; 4-Aminobutanoate; Malonate; Carnosine; 5,6-Dihydrouracil; 4-Aminobutyraldehyde; Spermine; Propynoate; Pantothenate; Propenoyl-CoA; 1,3-Diaminopropane; 3-Hydroxypropanoate; N-Acetyl-beta-alanine; beta-Alanyl-N(pi)-methyl-L-histidine; beta-Alanyl-CoA; 3-Ureidopropionate; D-4'-Phosphopantothenate; Quinolinate; beta-Alanyl-L-arginine; beta-Alanyl-L-lysine; 3-Aminopropanal; 3-Hydroxypropionyl-CoA; beta-Nitropropanoate; 3-Aminopropiononitrile

The pathway described above: beta-Alanine metabolism - Nitrosococcus oceani
KEGG pathway noc00410
Class: Metabolism > Metabolism of other amino acids

[Related pathways]
* Fatty acid biosynthesis; Pyrimidine metabolism; Alanine, aspartate and glutamate metabolism; Arginine and proline metabolism; Cyanoamino acid metabolism; Propanoate metabolism; Pantothenate and CoA biosynthesis
